L-histidine degradation into L-glutamate in Klebsiella pneumoniae subsp. pneumoniae HS11286

Class: Amino-acid degradation. Proteins placed by automatic annotation (unreviewed entries).

Sub-pathway: N-formimidoyl-L-glutamate from L-histidine
Step 1 of 3: histidine ammonia-lyase (EC 4.3.1.3). Genes: hutH (KPHS_16230, A0A0H3GQG3)
  L-histidine = trans-urocanate + NH4(+) [RHEA:21232]
Step 3 of 3: imidazolonepropionase (EC 3.5.2.7). Genes: hutI (KPHS_16180, A0A0H3GQF7)
  4-imidazolone-5-propanoate + H2O = N-formimidoyl-L-glutamate [RHEA:23660]

Sub-pathway: L-glutamate from N-formimidoyl-L-glutamate (hydrolase route)
Step 1 of 1: formimidoylglutamase (EC 3.5.3.8). Genes: hutG (KPHS_16190, A0A0H3GQ60)
  N-formimidoyl-L-glutamate + H2O = formamide + L-glutamate [RHEA:22492]

Not placed at a step:
Other members. Genes: KPHS_16210 (A0A0H3GUA8)
